Pathway: Aminobenzoate degradation - Methanosarcina horonobensis
KEGG pathway mhor00627
Organism: Methanosarcina horonobensis (Prokaryotes > Archaea > Methanobacteriota > Methanosarcina)
Derived from the reference map by orthology, which does not show that the pathway is active here.
Class: Metabolism > Xenobiotics biodegradation and metabolism

Reactions:
Benzoyl phosphate => Benzoate. Benzoyl phosphate + H2O <=> Benzoate + Orthophosphate (R01421, EC 3.6.1.7). Catalysed by acylphosphatase: MSHOH_1627.
Phenol => 4-Hydroxybenzoate. 4-Hydroxybenzoate <=> Phenol + CO2 (R01238, EC 4.1.1.61). Catalysed by flavin prenyltransferase: MSHOH_3515.

Compounds on the reference map, across all species:
Catechol; Anthranilate; Phenol; 4-Hydroxybenzoate; Benzoate; 2,3-Dihydroxybenzoate; 3,4-Dihydroxybenzoate; Benzaldehyde; Aniline; p-Benzoquinone; Benzoyl-CoA; Hydroquinone; 4-Aminobenzoate; 3-Hydroxyanthranilate; 4-Hydroxybenzaldehyde; 4-Hydroxy-3-methoxy-benzaldehyde; 4-Nitrophenol; Crotonoyl-CoA; 1,2,3-Trihydroxybenzene; (S)-3-Hydroxybutanoyl-CoA; Gallate; o-Methoxyphenol; (R)-Mandelate; (S)-Mandelate; 2-Aminophenol; alpha-Oxo-benzeneacetic acid; Phloroglucinol; 2-Maleylacetate; 4-Nitrocatechol; Anthraniloyl-CoA; 4-Hydroxyaniline; Hydroxylaminobenzene; Phenolic phosphate; Benzene-1,2,4-triol; 4-Hydroxybenzoyl-CoA; (S)-4-Hydroxymandelate; 4-Nitrophenyl phosphate; 4-Hydroxyphenylglyoxylate; 2-Pyrone-4,6-dicarboxylate; 2-Aminomuconate semialdehyde; (1E)-4-Oxobut-1-ene-1,2,4-tricarboxylate; 4-Carboxy-2-hydroxymuconate semialdehyde; 2-Amino-5-oxocyclohex-1-enecarbonyl-CoA; 3-O-Methylgallate; Benzoyl phosphate; Vanillyl alcohol; 4-Aminobenzenesulfonate; Terephthalate; Parathion; Aminoparathion; Paraoxon; Diethylthiophosphoric acid; Diethylphosphoric acid; Vanillate; 4-Carboxy-4'-sulfoazobenzene; 4-Sulfocatechol; 3-Sulfomuconate; 4-Sulfolactone; Dihydrophloroglucinol; Nitrobenzene; Nitrosobenzene; 2-Hydroxy-1,4-benzoquinone; (R)-Mandelamide; 1,4-Cyclohexanedione; Benzonitrile; Benzamide; Syringic acid; 3-Nitrophenol; 3-Hydroxyaminophenol; Aminohydroquinone; Phenylboronic acid; o-Nitrobenzoate; o-Hydroxylaminobenzoate; Cyclopropanecarboxylate; Cyclopropanecarboxyl-CoA; 3-Hydroxy-5-oxohexanoate; 3-Hydroxy-5-oxohexanoyl-CoA; Thiobenzamide; Thiobenzamide S-oxide; Thiobenzamide S,S-dioxide; 5-Carboxyvanillic acid; 4-Carboxy-2-hydroxy-6-methoxy-6-oxohexa-2,4-dienoate; 5,5'-Dehydrodivanillate; 2,2',3-Trihydroxy-3'-methoxy-5,5'-dicarboxybiphenyl; 4-[2-(5-Carboxy-2-hydroxy-3-methoxyphenyl)-2-oxoethylidene]-2-hydroxy-2-pentenedioate; 4-Aminocatechol

Related pathways:
Chlorocyclohexane and chlorobenzene degradation; Benzoate degradation; Tryptophan metabolism
